1-deoxy-D-xylulose 5-phosphate biosynthesis in Candidatus Entotheonella factor

Class: Metabolic intermediate biosynthesis. Proteins placed by automatic annotation (unreviewed entries).

Sub-pathway: 1-deoxy-D-xylulose 5-phosphate from D-glyceraldehyde 3-phosphate and pyruvate
Step 1 of 1: 1-deoxy-D-xylulose-5-phosphate synthase (EC 2.2.1.7). Genes: dxs (ETSY1_00600, W4LZE7)
  D-glyceraldehyde 3-phosphate + pyruvate + H(+) = 1-deoxy-D-xylulose 5-phosphate + CO2 [RHEA:12605]
